Organism: Erigeron canadensis
Source: MapMan bin assignment (PLAZA 5.0)

Genes assigned to this bin (3):
- ECA232G4326
- ECA234G3447
- ECA246G1236

MapMan bin: Protein biosynthesis > translation initiation > Pre-Initiation Complex (PIC) module > eIF3 mRNA-to-PIC binding complex > component eIF3i
Identifier: 17.4.1.3.9
Parent bin: Protein biosynthesis > translation initiation > Pre-Initiation Complex (PIC) module > eIF3 mRNA-to-PIC binding complex
